L-proline biosynthesis in Streptococcus viridans

Class: Amino-acid biosynthesis. Proteins placed by automatic annotation (unreviewed entries).

Sub-pathway: L-glutamate 5-semialdehyde from L-glutamate
Step 1 of 2: glutamate 5-kinase (EC 2.7.2.11). Genes: proB (NCTC3166_00902, A0A447Z443)
  L-glutamate + ATP = L-glutamyl 5-phosphate + ADP [RHEA:14877]
Step 2 of 2: glutamate-5-semialdehyde dehydrogenase (EC 1.2.1.41). Genes: proA (NCTC3166_00903, A0A447Z485)
  L-glutamate 5-semialdehyde + phosphate + NADP(+) = L-glutamyl 5-phosphate + NADPH + H(+) [RHEA:19541]

Sub-pathway: L-proline from L-glutamate 5-semialdehyde
Step 1 of 1: pyrroline-5-carboxylate reductase (EC 1.5.1.2). Genes: proC (NCTC3166_00904, A0A3S4ND36)
  L-proline + NADP(+) = (S)-1-pyrroline-5-carboxylate + NADPH + 2 H(+) [RHEA:14109]
  L-proline + NAD(+) = (S)-1-pyrroline-5-carboxylate + NADH + 2 H(+) [RHEA:14105]
